# Taurine and hypotaurine metabolism - Limnochorda pilosa
KEGG pathway lpil00430
Organism: Limnochorda pilosa (Prokaryotes > Bacteria > other Bacillota > Limnochorda)
Derived from the reference map by orthology, which does not show that the pathway is active here.
Class: Metabolism > Metabolism of other amino acids

Phosphate acetyltransferase-acetate kinase pathway, acetyl-CoA => acetate (module M00579, complete in this genome):
1. Acetyl-CoA <=> Acetyl phosphate. Acetyl-CoA + Orthophosphate <=> CoA + Acetyl phosphate (R00230, EC 2.3.1.8). Catalysed by phosphate acetyltransferase: LIP_1178.
2. Acetyl phosphate <=> Acetate. ATP + Acetate <=> ADP + Acetyl phosphate (R00315, EC 2.7.2.1). Catalysed by acetate kinase: LIP_3129.

Further reactions:
* 2-Oxoglutarate + Taurine => L-Glutamate + Sulfoacetaldehyde. Taurine + 2-Oxoglutarate <=> Sulfoacetaldehyde + L-Glutamate (R01684, EC 2.6.1.55). Catalysed by taurine---2-oxoglutarate transaminase: LIP_2869.
* L-Glutamate => 2-Oxoglutarate. L-Glutamate + NAD+ + H2O <=> 2-Oxoglutarate + Ammonia + NADH + H+ (R00243, EC 1.4.1.2). Catalysed by glutamate dehydrogenase: LIP_1177.
* Taurine => 5-L-Glutamyl-taurine. (5-L-Glutamyl)-peptide + Taurine <=> Peptide + 5-L-Glutamyl-taurine (R01687, EC 2.3.2.2). Catalysed by gamma-glutamyltranspeptidase / glutathione hydrolase: LIP_0435, LIP_0804.
* L-Alanine <=> Pyruvate. L-Alanine + NAD+ + H2O <=> Pyruvate + Ammonia + NADH + H+ (R00396, EC 1.4.1.1). Catalysed by alanine dehydrogenase: LIP_1441.

Modules complete in this genome:
* Phosphate acetyltransferase-acetate kinase pathway, acetyl-CoA => acetate (M00579)
